L-tryptophan biosynthesis in Kineococcus aurantiacus

Class: Amino-acid biosynthesis. Proteins placed by automatic annotation (unreviewed entries).

Sub-pathway: L-tryptophan from chorismate
Step 2 of 5: anthranilate phosphoribosyltransferase (EC 2.4.2.18). Genes: trpD (BJ968_000621, A0A7Y9AT60)
  N-(5-phospho-beta-D-ribosyl)anthranilate + diphosphate = 5-phospho-alpha-D-ribose 1-diphosphate + anthranilate [RHEA:11768]
Step 4 of 5: indole-3-glycerol-phosphate synthase (EC 4.1.1.48). Genes: trpC (BJ968_000299, A0A7Y9DIQ9)
  1-(2-carboxyphenylamino)-1-deoxy-D-ribulose 5-phosphate + H(+) = (1S,2R)-1-C-(indol-3-yl)glycerol 3-phosphate + CO2 + H2O [RHEA:23476]
Step 5 of 5: tryptophan synthase (EC 4.2.1.20). Genes: trpA (BJ968_000297, A0A7Y9DJF0), trpB (BJ968_000298, A0A7Y9DJG2)
  (1S,2R)-1-C-(indol-3-yl)glycerol 3-phosphate + L-serine = D-glyceraldehyde 3-phosphate + L-tryptophan + H2O [RHEA:10532]
